# Phytohormone action > brassinosteroid > conjugation and degradation

Organism: Utricularia gibba
Source: MapMan bin assignment (PLAZA 5.0)

Phytohormone action > brassinosteroid > conjugation and degradation > brassinosteroid hydroxylase (CYP72B) (1):
- unitig_21.g20342

Identifier: 11.3.3
Parent bin: Phytohormone action > brassinosteroid
Child terms with annotated genes: Phytohormone action > brassinosteroid > conjugation and degradation > brassinosteroid hydroxylase (CYP72B) (1)
